Organism: Salvia bowleyana
Source: MapMan bin assignment (PLAZA 5.0)

Genes assigned to this bin (3):
- SalBow4G2455
- SalBow8G1653
- SalBow8G2039

MapMan bin: RNA biosynthesis > RNA polymerase II-dependent transcription > upstream transcription pausing > regulatory protein (BDR)
Identifier: 15.3.7.1
Parent bin: RNA biosynthesis > RNA polymerase II-dependent transcription > upstream transcription pausing
